Organism: Macrococcus brunensis. Proteins placed by automatic annotation (unreviewed entries).

Other members. Genes: ERX27_06480 (A0A4R6BDC5)

Pathway: acetoin degradation (ketone degradation) in Macrococcus brunensis.
